Organism: Botryotinia convoluta. Proteins placed by automatic annotation (unreviewed entries).

Sub-pathway: D-glyceraldehyde 3-phosphate and glycerone phosphate from D-glucose
Step 1 of 4: hexokinase (EC 2.7.1.1). Genes: BCON_0102g00300 (A0A4Z1IDA6)
  a D-hexose + ATP = a D-hexose 6-phosphate + ADP + H(+) [RHEA:22740]
  D-fructose + ATP = D-fructose 6-phosphate + ADP + H(+) [RHEA:16125]
Step 2 of 4: glucose-6-phosphate isomerase (EC 5.3.1.9). Genes: pgi (BCON_0561g00020, A0A4Z1HGR6)
  alpha-D-glucose 6-phosphate = beta-D-fructose 6-phosphate [RHEA:11816]
Step 3 of 4: 6-phosphofructokinase (EC 2.7.1.11). Genes: BCON_0060g00420 (A0A4Z1I8S4)
  beta-D-fructose 6-phosphate + ATP = beta-D-fructose 1,6-bisphosphate + ADP + H(+) [RHEA:16109]
Step 4 of 4: fructose-bisphosphate aldolase (EC 4.1.2.13). Genes: BCON_0048g00230 (A0A4Z1IQW1), BCON_0005g00450 (A0A4Z1J7I6)
  beta-D-fructose 1,6-bisphosphate = D-glyceraldehyde 3-phosphate + dihydroxyacetone phosphate [RHEA:14729]

Sub-pathway: D-glyceraldehyde 3-phosphate from glycerone phosphate
Step 1 of 1: triose-phosphate isomerase (EC 5.3.1.1). Genes: BCON_0147g00080 (A0A4Z1HT91)
  D-glyceraldehyde 3-phosphate = dihydroxyacetone phosphate [RHEA:18585]

Sub-pathway: pyruvate from D-glyceraldehyde 3-phosphate
Step 1 of 5: glyceraldehyde-3-phosphate dehydrogenase (phosphorylating) (EC 1.2.1.12); glyceraldehyde-3-phosphate dehydrogenase (NAD(P)(+)) (phosphorylating) (EC 1.2.1.59). Genes: BCON_0160g00060 (A0A4Z1HRL9)
  D-glyceraldehyde 3-phosphate + phosphate + NAD(+) = (2R)-3-phospho-glyceroyl phosphate + NADH + H(+) [RHEA:10300]
Step 3 of 5: phosphoglycerate mutase (2,3-diphosphoglycerate-dependent) (EC 5.4.2.11); phosphoglycerate mutase (2,3-diphosphoglycerate-independent) (EC 5.4.2.12). Genes: BCON_0171g00230 (A0A4Z1HPM2)
  (2R)-2-phosphoglycerate = (2R)-3-phosphoglycerate [RHEA:15901]
Step 4 of 5: phosphopyruvate hydratase (EC 4.2.1.11). Genes: BCON_0008g00910 (A0A4Z1J550)
  (2R)-2-phosphoglycerate = phosphoenolpyruvate + H2O [RHEA:10164]
Step 5 of 5: pyruvate kinase (EC 2.7.1.40). Genes: BCON_0110g00160 (A0A4Z1IC24)
  pyruvate + ATP = phosphoenolpyruvate + ADP + H(+) [RHEA:18157]

Not placed at a step:
Other members. Genes: g3pdh (Q5NJ83), BCON_0444g00050 (A0A4Z1H716), BCON_0110g00040 (A0A4Z1HYT2), BCON_0001g01340 (A0A4Z1IWR6), BCON_0029g00400 (A0A4Z1IX71)

Pathway: glycolysis (carbohydrate degradation) in Botryotinia convoluta.
